# Phenylalanine, tyrosine and tryptophan biosynthesis - Biomaibacter acetigenes
KEGG pathway bacg00400
Organism: Biomaibacter acetigenes (Prokaryotes > Bacteria > Clostridia > Biomaibacter)
The steps and any description are KEGG's general ones. This genome's genes are matched to them by orthology.
Only part of this genome's gene assignments is listed here.
Class: Metabolism > Amino acid metabolism

Shikimate pathway, phosphoenolpyruvate + erythrose-4P => chorismate (module M00022, complete in this genome):
Step 1: Phosphoenolpyruvate + D-Erythrose 4-phosphate => 2-Dehydro-3-deoxy-D-arabino-heptonate 7-phosphate. Phosphoenolpyruvate + D-Erythrose 4-phosphate + H2O <=> 2-Dehydro-3-deoxy-D-arabino-heptonate 7-phosphate + Orthophosphate (R01826, EC 2.5.1.54). Catalysed by 3-deoxy-7-phosphoheptulonate synthase: aroF (D2962_12180).
Step 2: 2-Dehydro-3-deoxy-D-arabino-heptonate 7-phosphate => 3-Dehydroquinate. 2-Dehydro-3-deoxy-D-arabino-heptonate 7-phosphate <=> 3-Dehydroquinate + Orthophosphate (R03083, EC 4.2.3.4). Catalysed by 3-dehydroquinate synthase: D2962_13710.
Step 3: 3-Dehydroquinate <=> 3-Dehydroshikimate. 3-Dehydroquinate <=> 3-Dehydroshikimate + H2O (R03084, EC 4.2.1.10). Catalysed by 3-dehydroquinate dehydratase II: aroQ (D2962_08880).
Step 4: 3-Dehydroshikimate <=> Shikimate. Shikimate + NADP+ <=> 3-Dehydroshikimate + NADPH + H+ (R02413, EC 1.1.1.25). Catalysed by shikimate dehydrogenase: D2962_11390.
Step 5: Shikimate => Shikimate 3-phosphate. ATP + Shikimate <=> ADP + Shikimate 3-phosphate (R02412, EC 2.7.1.71). Catalysed by shikimate kinase: D2962_08885.
Step 6: Shikimate 3-phosphate <=> 5-O-(1-Carboxyvinyl)-3-phosphoshikimate. Phosphoenolpyruvate + Shikimate 3-phosphate <=> Orthophosphate + 5-O-(1-Carboxyvinyl)-3-phosphoshikimate (R03460, EC 2.5.1.19). Catalysed by 3-phosphoshikimate 1-carboxyvinyltransferase: aroA (D2962_12170).
Step 7: 5-O-(1-Carboxyvinyl)-3-phosphoshikimate => Chorismate. 5-O-(1-Carboxyvinyl)-3-phosphoshikimate <=> Chorismate + Orthophosphate (R01714, EC 4.2.3.5). Catalysed by chorismate synthase: D2962_13715.

Tryptophan biosynthesis, chorismate => tryptophan (module M00023, complete in this genome):
Step 1: Chorismate => Anthranilate. Chorismate + Ammonia <=> Anthranilate + Pyruvate + H2O (R00985, EC 4.1.3.27). Catalysed by anthranilate synthase component I: trpE (D2962_16855); anthranilate synthase component II: D2962_16850. Alternatively: Chorismate + L-Glutamine <=> Anthranilate + Pyruvate + L-Glutamate (R00986, EC 4.1.3.27). Catalysed by anthranilate synthase component I: trpE; anthranilate synthase component II: D2962_16850.
Step 2: Anthranilate <=> N-(5-Phospho-D-ribosyl)anthranilate. N-(5-Phospho-D-ribosyl)anthranilate + Diphosphate <=> Anthranilate + 5-Phospho-alpha-D-ribose 1-diphosphate (R01073, EC 2.4.2.18). Catalysed by anthranilate phosphoribosyltransferase: trpD (D2962_16845).
Step 3: N-(5-Phospho-D-ribosyl)anthranilate <=> 1-(2-Carboxyphenylamino)-1-deoxy-D-ribulose 5-phosphate (R03509, EC 5.3.1.24). Catalysed by phosphoribosylanthranilate isomerase: D2962_16835.
Step 4: 1-(2-Carboxyphenylamino)-1-deoxy-D-ribulose 5-phosphate <=> Indoleglycerol phosphate. 1-(2-Carboxyphenylamino)-1-deoxy-D-ribulose 5-phosphate <=> Indoleglycerol phosphate + CO2 + H2O (R03508, EC 4.1.1.48). Catalysed by indole-3-glycerol phosphate synthase: trpC (D2962_16840).
Step 5: Indoleglycerol phosphate <=> L-Tryptophan. L-Serine + Indoleglycerol phosphate <=> L-Tryptophan + D-Glyceraldehyde 3-phosphate + H2O (R02722, EC 4.2.1.20). Catalysed by tryptophan synthase alpha chain: D2962_16825; tryptophan synthase beta chain: trpB (D2962_16830); tryptophan synthase beta chain: D2962_00730.

Phenylalanine biosynthesis, chorismate => phenylpyruvate => phenylalanine (module M00024, partly present):
Step 1: Chorismate <=> Prephenate (R01715, EC 5.4.99.5). Catalysed by chorismate mutase: aroH (D2962_08465); chorismate mutase: D2962_06885.
Step 2: Prephenate => Phenylpyruvate. Prephenate <=> Phenylpyruvate + H2O + CO2 (R01373, EC 4.2.1.51). Catalysed by prephenate dehydratase: pheA (D2962_12185).
Step 3: Phenylpyruvate <=> L-Phenylalanine. L-Phenylalanine + 2-Oxoglutarate <=> Phenylpyruvate + L-Glutamate (R00694, EC 2.6.1.1, 2.6.1.9). Catalysed by aspartate aminotransferase: D2962_07980; histidinol-phosphate aminotransferase: hisC (D2962_09890).

Tyrosine biosynthesis, chorismate => HPP => tyrosine (module M00025, partly present):
Step 1: Chorismate <=> Prephenate. Reaction R01715 (aroH, D2962_06885), as in step 1 of module M00024.
Step 2: Prephenate <=> 3-(4-Hydroxyphenyl)pyruvate. Prephenate + NAD+ <=> 3-(4-Hydroxyphenyl)pyruvate + CO2 + NADH + H+ (R01728, EC 1.3.1.12). Catalysed by prephenate dehydrogenase: D2962_12175.
Step 3: 3-(4-Hydroxyphenyl)pyruvate <=> L-Tyrosine. L-Tyrosine + 2-Oxoglutarate <=> 3-(4-Hydroxyphenyl)pyruvate + L-Glutamate (R00734, EC 2.6.1.1, 2.6.1.9). Catalysed by aspartate aminotransferase: D2962_07980; histidinol-phosphate aminotransferase: hisC.

Further reactions:
* L-Arogenate => L-Phenylalanine. L-Arogenate <=> L-Phenylalanine + H2O + CO2 (R00691, EC 4.2.1.51). Catalysed by prephenate dehydratase: pheA.
* Indoleglycerol phosphate <=> Indole. Indoleglycerol phosphate <=> Indole + D-Glyceraldehyde 3-phosphate (R02340, EC 4.2.1.20). Catalysed by tryptophan synthase alpha chain: D2962_16825; tryptophan synthase beta chain: trpB; tryptophan synthase beta chain: D2962_00730.
* Indole => L-Tryptophan. L-Serine + Indole <=> L-Tryptophan + H2O (R00674, EC 4.2.1.20). Catalysed by tryptophan synthase alpha chain: D2962_16825; tryptophan synthase beta chain: trpB; tryptophan synthase beta chain: D2962_00730.

Modules complete in this genome:
* Shikimate pathway, phosphoenolpyruvate + erythrose-4P => chorismate (M00022)
* Tryptophan biosynthesis, chorismate => tryptophan (M00023)
